Cadherin signaling - Pogoniulus pusillus (red-fronted tinkerbird)
KEGG pathway ppus04519
Organism: Pogoniulus pusillus (red-fronted tinkerbird) (Eukaryotes > Animals > Birds > other Telluraves)
Genes are placed on KEGG's reference pathway by orthology. The organism may not use every step.
Only part of this genome's gene assignments is listed here.

## Interactions and regulation (reference wiring, genes placed by orthology)
- The complex of WASF1 + ABI2 + BRK1 + NCKAP1L/NCKAP1 + CYFIP1/CYFIP2 activates ARPC5 group (ARPC5, ARPC5L, ARPC3, ARPC1B, ARPC1A, ACTR3, ACTR3B, ACTR2, ARPC2).
- ARPC5 group activates ACTG1/ACTB/135182803 [ACTB_G1].
- WNT16 group (WNT16, WNT4, WNT1, WNT2, WNT2B, WNT3, WNT5B, WNT5A, WNT6, WNT7B, WNT7A, WNT10A, WNT11, WNT9A, 135183799 [WNT11], 135191809 [WNT9]) activates the complex of LRP6/LRP5 + FZD9 group (FZD9, FZD10, FZD2, FZD8, FZD5, FZD3, FZD7, FZD1, FZD4, FZD6).
- The complex of LRP6/LRP5 + FZD9 group activates DVL3/DVL1.
- DVL3/DVL1 inhibits the complex of GSK3B + AXIN1/AXIN2 + APC/APC2.
- CDH2 group (CDH2, CDH4, CDH5, CDH7, CDH10, CDH11, CDH12, CDH15, CDH17, CDH20, CDH26, CDH23, 135184426 [CDH3], 135178899 [CDH19], 135184171 [CDH1], 135184425 [CDH1]) dissociates from CTNND1/CTNND2 and CTNNB1.
- CTNND1/CTNND2 activates VAV3/VAV2.
- CTNND1/CTNND2 inhibits RHOA.
- VAV3/VAV2 activates CDC42/135177744 [CDC42] and RAC1/RAC2/RAC3.
- RHOA activates ROCK1/ROCK2.
- ROCK1/ROCK2 indirectly activates CHUK/IKBKB.
- CHUK/IKBKB phosphorylates NFKBIA.
- NFKBIA dissociates from NFKB1.
- CTNNB1 indirectly activates CTNNB1.
- CTNNB1 dissociates from CTNNA3/CTNNA1/135179633 [CTNNA].
- CTNNB1 activates the complex of LEF1/TCF7/TCF7L2 + CREBBP/EP300.
- CTNNA3/CTNNA1/135179633 [CTNNA] inhibits CHUK/IKBKB.
- GSK3B inhibits CTNNB1 by phosphorylation.
- 135185419 [PCDHB]/135185471 [PCDHB] inhibits PTK2B and PTK2.
- PTK2B inhibits RAC1/RAC2/RAC3.
- PTK2B inhibits GSK3B by phosphorylation.
- RAC1/RAC2/RAC3 activates WASF1.
- AXIN1/AXIN2 activates the complex of GSK3B + APC/APC2 + CSNK1A1.
- PPP1R1B inhibits PPP1CB/PPP1CA/PPP1CC.
- CDH2 group binds CTNNB1, JUP and CTNND1/CTNND2.
- CDH2 group activates EGFR/ERBB2, FGFR1, MET, FLT4/KDR, IGF1R and PDGFRA/PDGFRB.
- JUP binds CTNNA3/CTNNA1/135179633 [CTNNA].
- CTNNA3/CTNNA1/135179633 [CTNNA] binds WTIP/LIMD1, ACTG1/ACTB/135182803 [ACTB_G1] and AFDN group (AFDN, LIMA1, TJP1, VCL, ACTN1, 135177581 [FMN1]).
- CTNNA3/CTNNA1/135179633 [CTNNA] activates the complex of WWC1 + NF2/135187381 [NF2].
- WTIP/LIMD1 indirectly activates the complex of TEAD4/TEAD1/TEAD3 + YAP1/WWTR1.
- WTIP/LIMD1 inhibits the complex of LATS1/LATS2 + MOB1B/MOB1A.
- The complex of LATS1/LATS2 + MOB1B/MOB1A inhibits the complex of TEAD4/TEAD1/TEAD3 + YAP1/WWTR1 by phosphorylation.
- AFDN group binds ACTG1/ACTB/135182803 [ACTB_G1].
- CTNNB1 binds CTNNA3/CTNNA1/135179633 [CTNNA].
- WWC1 activates the complex of LATS1/LATS2 + MOB1B/MOB1A.
- NF2/135187381 [NF2] activates SAV1.
- SAV1 activates LATS1/LATS2 by phosphorylation.
- PCDH7 group (PCDH7, PCDH11X, PCDH1, PCDH9, PCDH20) inhibits PPP1CB/PPP1CA/PPP1CC and CTNNB1.
- PCDH10 group (PCDH10, PCDH18, PCDH19, PCDH12, PCDH17, PCDH8, 135185071 [PCDH12_17_18]) indirectly activates the complex of GSK3B + APC/APC2 + CSNK1A1.
- PCDH10 group activates TAOK1/TAOK3.
- PCDH10 group binds CDH2/CDH11.
- TAOK1/TAOK3 activates MAP2K3 by phosphorylation.
- MAP2K3 activates MAPK11 group (MAPK11, MAPK12, MAPK13, MAPK14) by phosphorylation.
- MAPK11 group activates the complex of CDH2 + PCDH10 group + TAOK1/TAOK3.
- EGFR/ERBB2 indirectly activates RRAS2 group (RRAS2, MRAS, HRAS, KRAS, NRAS).
- RRAS2 group activates RAF1.
- RAF1 activates MAP2K1/MAP2K2 by phosphorylation.
- MAP2K1/MAP2K2 activates MAPK1 by phosphorylation.
- PCDH10 group binds CDH2 and the complex of WASF1 + ABI2 + BRK1 + NCKAP1L/NCKAP1 + CYFIP1/CYFIP2.
- The complex of WASF1 + ABI2 + BRK1 + NCKAP1L/NCKAP1 + CYFIP1/CYFIP2 activates ARPC5 group.
- ACTG1/ACTB/135182803 [ACTB_G1] indirectly activates CDH2 and GABRR3 group (GABRR3, GABRR2, GABRA5, GABRA2, GABRA4, GABRA3, GABRA6, GABRA1, GABRB3, GABRB2, GABRD, GABRG3, GABRG1, GABRG2, GABRP, 135189292 [GABRR], 135184094 [GABRE], 135176045 [GABRP], 135184092 [GABRQ]).
- PCDH10 group binds GABRR3 group.
- PKP1 inhibits the complex of YWHAQ group (YWHAQ, YWHAZ, YWHAB, YWHAE, YWHAG, YWHAH) + YAP1/WWTR1.
- PKP2 indirectly activates YAP1/WWTR1.
- SHOC2 activates RRAS2 group.
- PCDH15 binds CDH23.
- CDH23 binds USH1C/USH1G.
- USH1C/USH1G binds MYO1A group (MYO1A, MYO1E, MYO1B, MYO1G, MYO1C, MYO1H, MYO1D, MYO1F, MYO7A).
- CDH23 binds PCDH15.
- PCDH15 binds the complex of LHFPL2 group (LHFPL2, LHFPL4, LHFPL3, LHFPL6, LHFPL5) + TMC6 group (TMC6, TMC7, TMC5, TMC3, TMC2, TMC1) + CIB2.
- WNT16 group activates the complex of LRP6/LRP5 + FZD9 group.
- The complex of LRP6/LRP5 + FZD9 group indirectly activates CTNNB1.
- CTNNB1 activates the complex of LEF1/TCF7/TCF7L2 + CREBBP/EP300.
- The complex of DSG2/135189882 [DSG4] + DSC1 binds the complex of PKP3/PKP1/PKP2 + DSP + JUP.
- The complex of DSG2/135189882 [DSG4] + DSC1 indirectly activates GJA1 and SCN3B group (SCN3B, SCN2B, SCN4B, SCN5A).
- The complex of PKP3/PKP1/PKP2 + DSP + JUP binds KRT18 group (KRT18, KRT23, KRT7, KRT8, DES, VIM, 135191744 [KRT1], 135191747 [KRT1], 135191758 [KRT1], 135191760 [KRT1], 135191761 [KRT1], 135191762 [KRT1], 135191765 [KRT1], 135191766 [KRT1], 135191767 [KRT1], 135191772 [KRT1], 135191775 [KRT1], 135191778 [KRT1], 135174424 [KRT2], 135174425 [KRT2], 135174426 [KRT2], 135174427 [KRT2], 135174429 [KRT2], 135174430 [KRT2], 135174431 [KRT2], 135174435 [KRT2], 135174437 [KRT2], 135174440 [KRT2]).
- JUP inhibits CTNNB1.
- DCHS1/DCHS2 binds FAT4.
- FAT4 binds AMOTL2/AMOTL1, the complex of MPDZ + PALS1 and ATN1/RERE.
- CELSR3/CELSR2/CELSR1 binds the complex of CELSR3/CELSR2/CELSR1 + VANGL1/VANGL2.
- FAT1/FAT2/FAT3 binds ATN1/RERE, ABI2 group (ABI2, NCKAP1L, NCKAP1, CYFIP1, CYFIP2, BRK1, WASF1) and ENAH.
- VANGL1/VANGL2 activates PRICKLE1/PRICKLE2.
- WNT5B group (WNT5B, WNT5A, WNT11, 135183799 [WNT11]) activates the complex of CELSR3/CELSR2/CELSR1 + FZD9 group.
- The complex of CELSR3/CELSR2/CELSR1 + FZD9 group activates the complex of DVL3/DVL1 + ANKRD6.
- The complex of DVL3/DVL1 + ANKRD6 activates DAAM1/DAAM2.
- The complex of DVL3/DVL1 + ANKRD6 indirectly activates RAC1/RAC2/RAC3.
- DAAM1/DAAM2 dissociates from RHOA.
- RHOA indirectly activates MAPK8/MAPK10/MAPK9.
- RAC1/RAC2/RAC3 indirectly activates MAPK8/MAPK10/MAPK9.

## Genes
- WNT2 (135175070): wingless-type MMTV integration site family, member 2 [K00182]
- WNT2B (135191264): wingless-type MMTV integration site family, member 2 [K00182]
- WNT3 (135191901): proto-oncogene Wnt-3 [K00312]
- WNT4 (135190473): wingless-type MMTV integration site family, member 4 [K00408]
- WNT5B (135182021): wingless-type MMTV integration site family, member 5 [K00444]
- WNT5A (135182517): wingless-type MMTV integration site family, member 5 [K00444]
- WNT6 (135186870): wingless-type MMTV integration site family, member 6 [K00445]
- WNT7B (135175018): wingless-type MMTV integration site family, member 7 [K00572]
- WNT7A (135182322): wingless-type MMTV integration site family, member 7 [K00572]
- WNT9A (135185800): wingless-type MMTV integration site family, member 9 [K01064]
- 135191809: wingless-type MMTV integration site family, member 9 [K01064]
- WNT10A (135188287): wingless-type MMTV integration site family, member 10 [K01357]
- WNT11 (135176440): wingless-type MMTV integration site family, member 11 [K01384]
- 135183799: wingless-type MMTV integration site family, member 11 [K01384]
- WNT16 (135174661): wingless-type MMTV integration site family, member 16 [K01558]
- APC (135173660): (RefSeq) adenomatous polyposis coli protein isoform X1 [K02085]
- APC2 (135192318): (RefSeq) adenomatous polyposis coli protein 2 [K02085]
- CTNNB1 (135189401): catenin beta 1 [K02105]
- AXIN1 (135180659): axin 1 [K02157]
- FZD2 (135191840): frizzled 2 [K02235]
- FZD3 (135177028): frizzled 3 [K02329]
- DVL3 (135186802): segment polarity protein dishevelled [K02353]
- DVL1 (135190598): segment polarity protein dishevelled [K02353]
- FZD4 (135189365): frizzled 4 [K02354]
- FZD8 (135185657): frizzled 5/8 [K02375]
- FZD5 (135187991): frizzled 5/8 [K02375]
- FZD6 (135181166): frizzled 6 [K02376]
- FZD7 (135184785): frizzled 1/7 [K02432]
- FZD1 (135187818): frizzled 1/7 [K02432]
- NFKB1 (135177986): nuclear factor NF-kappa-B p105 subunit [K02580]
- TCF7 (135185448): transcription factor 7 [K02620]
- HRAS (135185913): GTPase HRas [K02833]
- FZD9 (135187500): frizzled 9/10 [K02842]
- FZD10 (135188827): frizzled 9/10 [K02842]
- LRP6 (135174764): low density lipoprotein receptor-related protein 5/6 [K03068]
- LRP5 (135185906): low density lipoprotein receptor-related protein 5/6 [K03068]
- GSK3B (135175351): glycogen synthase kinase 3 beta [K03083; EC 2.7.11.26]
- WNT1 (135174268): wingless-type MMTV integration site family, member 1 [K03209]
- EGFR (135189326): epidermal growth factor receptor [K04361; EC 2.7.10.1]
- FGFR1 (135192481): fibroblast growth factor receptor 1 [K04362; EC 2.7.10.1]
- PDGFRA (135178369): platelet-derived growth factor receptor alpha [K04363; EC 2.7.10.1]
- RAF1 (135182335): RAF proto-oncogene serine/threonine-protein kinase [K04366; EC 2.7.11.1]
- MAP2K1 (135183102): mitogen-activated protein kinase kinase 1 [K04368; EC 2.7.12.2]
- MAP2K2 (135192209): mitogen-activated protein kinase kinase 2 [K04369; EC 2.7.12.2]
- MAPK1 (135188943): mitogen-activated protein kinase 1/3 [K04371; EC 2.7.11.24]
- AXIN2 (135179172): axin 2 [K04385]
- RAC1 (135180917): Ras-related C3 botulinum toxin substrate 1 [K04392]
- 135177744: cell division control protein 42 [K04393]
- CDC42 (135190688): cell division control protein 42 [K04393]
- TAOK1 (135187432): thousand and one amino acid protein kinase [K04429; EC 2.7.11.1]
- TAOK3 (135188920): thousand and one amino acid protein kinase [K04429; EC 2.7.11.1]
- MAP2K3 (135180823): mitogen-activated protein kinase kinase 3 [K04432; EC 2.7.12.2]
- MAPK8 (135176115): mitogen-activated protein kinase 8/9/10 (c-Jun N-terminal kinase) [K04440; EC 2.7.11.24]
- MAPK10 (135178601): mitogen-activated protein kinase 8/9/10 (c-Jun N-terminal kinase) [K04440; EC 2.7.11.24]
- MAPK9 (135185397): mitogen-activated protein kinase 8/9/10 (c-Jun N-terminal kinase) [K04440; EC 2.7.11.24]
- MAPK11 (135174823): p38 MAP kinase [K04441; EC 2.7.11.24]
- MAPK12 (135174825): p38 MAP kinase [K04441; EC 2.7.11.24]
- MAPK13 (135191506): p38 MAP kinase [K04441; EC 2.7.11.24]
- MAPK14 (135191508): p38 MAP kinase [K04441; EC 2.7.11.24]
- CHUK (135176170): inhibitor of nuclear factor kappa-B kinase subunit alpha [K04467; EC 2.7.11.10]
- TCF7L2 (135175920): transcription factor 7-like 2 [K04491]
- LEF1 (135178027): lymphoid enhancer-binding factor 1 [K04492]
- CREBBP (135180714): E1A/CREB-binding protein [K04498; EC 2.3.1.48]
- EP300 (135181794): E1A/CREB-binding protein [K04498; EC 2.3.1.48]
- PSEN1 (135177290): presenilin 1 [K04505; EC 3.4.23.-]
- VANGL1 (135175663): vang-like [K04510]
- VANGL2 (135192577): vang-like [K04510]
- PRICKLE1 (135174709): prickle [K04511]
- PRICKLE2 (135182643): prickle [K04511]
- DAAM1 (135180209): (RefSeq) disheveled-associated activator of morphogenesis 1 isoform X1 [K04512]
- DAAM2 (135183385): (RefSeq) disheveled-associated activator of morphogenesis 2 isoform X1 [K04512]
- RHOA (135182497): Ras homolog gene family, member A [K04513]
- ROCK1 (135189916): Rho-associated protein kinase 1 [K04514; EC 2.7.11.39]
- PSEN2 (135186714): presenilin 2 [K04522; EC 3.4.23.-]
- CELSR1 (135174849): cadherin EGF LAG seven-pass G-type receptor 1 [K04600]
- CELSR2 (135191542): cadherin EGF LAG seven-pass G-type receptor 2 [K04601]
- CELSR3 (135182544): cadherin EGF LAG seven-pass G-type receptor 3 [K04602]
- NFKBIA (135178226): NF-kappa-B inhibitor alpha [K04734]
- SCN5A (135185761): voltage-gated sodium channel type V alpha [K04838]
- SCN2B (135191120): voltage-gated sodium channel type II beta [K04846]
- SCN3B (135191244): voltage-gated sodium channel type III beta [K04847]
- SCN4B (135191175): voltage-gated sodium channel type IV beta [K04848]
- ERBB2 (135191933): receptor tyrosine-protein kinase erbB-2 [K05083; EC 2.7.10.1]
- IGF1R (135183148): insulin-like growth factor 1 receptor [K05087; EC 2.7.10.1]
- PDGFRB (135185373): platelet-derived growth factor receptor beta [K05089; EC 2.7.10.1]
- FLT4 (135185378): FMS-like tyrosine kinase 4 [K05097; EC 2.7.10.1]
- KDR (135178373): kinase insert domain protein receptor [K05098; EC 2.7.10.1]
- MET (135174676): proto-oncogene tyrosine-protein kinase Met [K05099; EC 2.7.10.1]
- RYK (135186898): RYK receptor-like tyrosine kinase [K05128; EC 2.7.10.1]
- GABRA5 (135175424): gamma-aminobutyric acid receptor subunit alpha-5 isoform X1 [K05175]
- GABRA2 (135178341): gamma-aminobutyric acid receptor subunit alpha-2 [K05175]
- GABRA4 (135178343): gamma-aminobutyric acid receptor subunit alpha-4 [K05175]
- GABRA3 (135184093): gamma-aminobutyric acid receptor subunit alpha-3 isoform X1 [K05175]
- GABRA6 (135185203): gamma-aminobutyric acid receptor subunit alpha-6 isoform X1 [K05175]
- GABRA1 (135185204): gamma-aminobutyric acid receptor subunit alpha-1 [K05175]
- GABRB3 (135175423): gamma-aminobutyric acid receptor subunit beta-3 [K05181]
- GABRB2 (135185210): gamma-aminobutyric acid receptor subunit beta-2 isoform X1 [K05181]
- GABRD (135190503): gamma-aminobutyric acid receptor subunit delta isoform X1 [K05184]
- 135184094: gamma-aminobutyric acid receptor subunit epsilon [K05185]
- GABRG3 (135175420): gamma-aminobutyric acid receptor subunit gamma-3 isoform X1 [K05186]
- GABRG1 (135178340): gamma-aminobutyric acid receptor subunit gamma-1 [K05186]
- GABRG2 (135185205): gamma-aminobutyric acid receptor subunit gamma-2 isoform X1 [K05186]
- 135176045: gamma-aminobutyric acid receptor subunit pi [K05189]
- GABRP (135185147): gamma-aminobutyric acid receptor subunit pi isoform X1 [K05189]
- GABRR3 (135179956): gamma-aminobutyric acid receptor subunit rho-3 [K05190]
- GABRR2 (135189212): gamma-aminobutyric acid receptor subunit rho-2 isoform X1 [K05190]
- 135189292: gamma-aminobutyric acid receptor subunit rho [K05190]
- 135184092: gamma-aminobutyric acid receptor subunit theta [K05192]
- ATN1 (135182080): atrophin-1 (dentatorubral-pallidoluysian atrophy protein) [K05626]
- RERE (135190654): arginine-glutamic acid dipeptide repeats protein [K05628]
- 135184171: cadherin-1-like [K05689]
- 135184425: cadherin-1-like [K05689]
- CTNND1 (135186077): catenin (cadherin-associated protein), delta 1 [K05690]
- CTNNA3 (135176289): (RefSeq) catenin alpha-3 isoform X1 [K05691]
- 135179633: catenin alpha-2 [K05691]
- CTNNA1 (135185104): (RefSeq) catenin alpha-1 [K05691]
- ACTG1 (135179210): (RefSeq) actin, cytoplasmic 2 [K05692]
- ACTB (135180839): (RefSeq) actin, cytoplasmic 1 [K05692]
- 135182803: actin, cytoplasmic type 5 [K05692]
- ACTN1 (135175481): (RefSeq) alpha-actinin-1 isoform X1 [K05699]
- VCL (135176391): (RefSeq) vinculin isoform X1 [K05700]
- TJP1 (135182898): (RefSeq) tight junction protein ZO-1 isoform X1 [K05701]
- AFDN (135183438): afadin [K05702]
- PTK2 (135181305): focal adhesion kinase 1 [K05725; EC 2.7.10.2]
- VAV3 (135177305): guanine nucleotide exchange factor VAV [K05730]
- VAV2 (135190327): guanine nucleotide exchange factor VAV [K05730]
- ENAH (135186666): enabled [K05746]
- CYFIP1 (135175412): cytoplasmic FMR1 interacting protein [K05749]
- CYFIP2 (135185320): cytoplasmic FMR1 interacting protein [K05749]
- NCKAP1L (135173822): NCK-associated protein 1 [K05750]
- NCKAP1 (135186273): NCK-associated protein 1 [K05750]
- ABI2 (135185007): abl interactor 2 [K05751]
- BRK1 (135182505): chromosome 3 open reading frame 10 [K05752]
- WASF1 (135189703): (RefSeq) actin-binding protein WASF1 isoform X1 [K05753]
- ARPC5 (135177706): (RefSeq) actin-related protein 2\/3 complex subunit 5 [K05754]
- ARPC5L (135190116): (RefSeq) actin-related protein 2\/3 complex subunit 5-like protein [K05754]
- ARPC3 (135188987): (RefSeq) actin-related protein 2\/3 complex subunit 3 [K05756]
- ARPC1B (135180348): (RefSeq) actin-related protein 2\/3 complex subunit 1B [K05757]
- ARPC1A (135180832): (RefSeq) actin-related protein 2\/3 complex subunit 1A [K05757]
- ARPC2 (135187060): (RefSeq) actin-related protein 2\/3 complex subunit 2 [K05758]
- PTK2B (135177005): focal adhesion kinase 2 [K05871; EC 2.7.10.2]
- PALS1 (135175665): MAGUK p55 subfamily member 5 [K06091]
- MPDZ (135173582): multiple PDZ domain protein [K06095]
- AMOTL2 (135186766): angiomotin like [K06104]
- AMOTL1 (135189610): angiomotin like [K06104]
- NCSTN (135192576): nicastrin [K06171]
- 135173465: gamma-secretase subunit APH-1 [K06172]
- APH1A (135192689): gamma-secretase subunit APH-1 [K06172]
- PPP1CB (135183399): serine/threonine-protein phosphatase PP1 catalytic subunit [K06269; EC 3.1.3.16]
- PPP1CA (135186052): serine/threonine-protein phosphatase PP1 catalytic subunit [K06269; EC 3.1.3.16]
- PPP1CC (135188604): serine/threonine-protein phosphatase PP1 catalytic subunit [K06269; EC 3.1.3.16]
- CDH5 (135184312): cadherin 5, type 2, VE-cadherin [K06533]
- YWHAE (135187732): 14-3-3 protein epsilon [K06630]
- MOB1B (135178650): MOB kinase activator 1 [K06685]
- MOB1A (135192530): MOB kinase activator 1 [K06685]
- ADAM10 (135182916): disintegrin and metalloproteinase domain-containing protein 10 [K06704; EC 3.4.24.81]
- CDH2 (135189968): cadherin 2, type 1, N-cadherin [K06736]
- 135184426: cadherin 3, type 1, P-cadherin [K06796]
- CDH4 (135188194): cadherin 4, type 1, R-cadherin [K06797]
- CDH7 (135178898): cadherin 7, type 2 [K06799]
- CDH10 (135184759): cadherin-10 isoform X1 [K06802]
- CDH11 (135184313): cadherin 11, type 2, OB-cadherin [K06803]
- CDH12 (135184967): cadherin 12, type 2, N-cadherin 2 [K06804]
- 135178899: cadherin 19, type 2 [K06806]
- CDH20 (135184774): cadherin 20, type 2 [K06807]
- CDH15 (135184405): cadherin 15, M-cadherin [K06809]
- CDH17 (135181113): cadherin 17, LI cadherin [K06811]
- CDH23 (135176218): cadherin 23 [K06813]
- IKBKB (135192473): inhibitor of nuclear factor kappa-B kinase subunit beta [K07209; EC 2.7.11.10]
- GJA1 (135189571): gap junction alpha-1 protein [K07372]
- DSG2 (135189754): desmoglein 2 [K07597]
- 135189882: desmoglein 4 [K07599]
- DSC1 (135189765): desmocollin 2 [K07601]
- KRT18 (135174434): (RefSeq) keratin, type I cytoskeletal 18 [K07604]
- 135191744: keratin, type I cytoskeletal 10-like [K07604]
- 135191747: keratin, type I cytoskeletal 19-like isoform X1 [K07604]
- 135191758: keratin, type I cytoskeletal 12-like [K07604]
- 135191760: keratin, type I cytoskeletal 19-like [K07604]
- 135191761: keratin, type I cytoskeletal 15-like [K07604]
- 135191762: keratin, type I cytoskeletal 19-like [K07604]
- 135191765: keratin, type I cytoskeletal 14-like [K07604]
- 135191766: keratin, type I cytoskeletal 14 isoform X1 [K07604]
- 135191767: keratin, type I cytoskeletal 19-like [K07604]
- 135191772: keratin, type I cytoskeletal 14-like [K07604]
- KRT23 (135191774): (RefSeq) keratin, type I cytoskeletal 23 [K07604]
- 135191775: keratin, type I cytoskeletal 20-like [K07604]
- 135191778: keratin, type I cytoskeletal 19 [K07604]
- 135174424: LOW QUALITY PROTEIN: keratin, type II cytoskeletal 5-like [K07605]
- 135174425: keratin, type II cytoskeletal 6A-like [K07605]
- 135174426: keratin, type II cytoskeletal 5-like [K07605]
- 135174427: keratin, type II cytoskeletal 5-like [K07605]
- 135174429: keratin, type II cytoskeletal 4-like [K07605]
- 135174430: keratin, type II cytoskeletal 6B-like [K07605]
- 135174431: keratin, type II cytoskeletal cochleal-like [K07605]
- KRT7 (135174432): (RefSeq) keratin, type II cytoskeletal 7 [K07605]
- 135174435: keratin, type II cytoskeletal 80-like [K07605]
- KRT8 (135174436): (RefSeq) keratin, type II cytoskeletal 8 [K07605]
- 135174437: keratin, type II cytoskeletal 6A-like [K07605]
- 135174440: keratin, type II cytoskeletal 4-like [K07605]
- VIM (135185536): (RefSeq) vimentin [K07606]
- DES (135186647): (RefSeq) desmin [K07610]
- KRAS (135181634): GTPase KRas [K07827]
- NRAS (135191551): GTPase NRas [K07828]
- RRAS2 (135186171): Ras-related protein R-Ras2 [K07830]
- MRAS (135182968): Ras-related protein M-Ras [K07831]
- RAC2 (135181868): Ras-related C3 botulinum toxin substrate 2 [K07860]
- RAC3 (135179264): Ras-related C3 botulinum toxin substrate 3 [K07861]
- LATS1 (135183370): serine/threonine-protein kinase LATS1/2 [K08791; EC 2.7.11.1]
- LATS2 (135190371): serine/threonine-protein kinase LATS1/2 [K08791; EC 2.7.11.1]
- CSNK1A1 (135185232): casein kinase 1, alpha [K08957; EC 2.7.11.1]
- TEAD4 (135175389): transcriptional enhancer factor [K09448]
- TEAD1 (135186214): transcriptional enhancer factor [K09448]
- TEAD3 (135191469): transcriptional enhancer factor [K09448]
- JUP (135191735): junction plakoglobin [K10056]
- MYO1A (135174280): (RefSeq) unconventional myosin-Ia isoform X1 [K10356]
- MYO1E (135182910): (RefSeq) unconventional myosin-Ie isoform X1 [K10356]
- MYO1B (135183355): (RefSeq) LOW QUALITY PROTEIN: unconventional myosin-Ib [K10356]
- MYO1G (135185810): (RefSeq) unconventional myosin-Ig isoform X1 [K10356]
- MYO1C (135187728): (RefSeq) unconventional myosin-Ic isoform X1 [K10356]
- MYO1H (135188823): (RefSeq) unconventional myosin-Ih isoform X1 [K10356]
- MYO1D (135191701): (RefSeq) unconventional myosin-Id isoform X1 [K10356]
- MYO1F (135192006): (RefSeq) unconventional myosin-If isoform X1 [K10356]
- MYO7A (135188838): (RefSeq) unconventional myosin-VIIa isoform X1 [K10359]
- 135177581: formin-like [K10367]
- DSP (135184925): (RefSeq) desmoplakin isoform X1 [K10381]
- PKP1 (135191276): (RefSeq) plakophilin-1 [K10387]
- PKP2 (135181977): plakophilin 2 [K12642]
- PPP1R1B (135191645): protein phosphatase 1 regulatory subunit 1B [K15494]
- YWHAQ (135176895): 14-3-3 protein beta/theta/zeta [K16197]
- YWHAZ (135181132): 14-3-3 protein beta/theta/zeta [K16197]
- YWHAB (135188383): 14-3-3 protein beta/theta/zeta [K16197]
- YWHAG (135187565): 14-3-3 protein gamma/eta [K16198]
- YWHAH (135188719): 14-3-3 protein gamma/eta [K16198]
- 135185419: protocadherin beta-16-like [K16494]
- 135185471: protocadherin beta-15-like [K16494]
- PCDH7 (135178293): protocadherin delta 1 [K16498]
- PCDH11X (135183757): protocadherin delta 1 [K16498]
- PCDH1 (135185093): protocadherin delta 1 [K16498]
- PCDH9 (135191695): protocadherin delta 1 [K16498]
- PCDH20 (135191734): protocadherin delta 1 [K16498]
- PCDH10 (135178773): protocadherin 12/17/18, delta 2 [K16499]
- PCDH18 (135178775): protocadherin 12/17/18, delta 2 [K16499]
- PCDH19 (135183890): protocadherin 12/17/18, delta 2 [K16499, K28837]
- 135185071: protocadherin 12/17/18, delta 2 [K16499]
- PCDH12 (135185098): protocadherin 12/17/18, delta 2 [K16499]
- PCDH17 (135191800): protocadherin 12/17/18, delta 2 [K16499]
- PCDH8 (135191835): protocadherin 12/17/18, delta 2 [K16499]
- PCDH15 (135176186): protocadherin-15 [K16500]
- FAT1 (135178264): protocadherin Fat 1/3 [K16506]
- FAT2 (135185351): protocadherin Fat 1/3 [K16506]
- FAT3 (135189463): protocadherin Fat 1/3 [K16506]
- DCHS1 (135175792): protocadherin-16/23 [K16507]
- DCHS2 (135178514): protocadherin-16/23 [K16507]
- FAT4 (135178758): protocadherin Fat 4 [K16669]
- WTIP (135184292): LIM domain-containing protein [K16682]
- LIMD1 (135189446): LIM domain-containing protein [K16682]
- 135187381: merlin-like [K16684]
- NF2 (135188620): (RefSeq) merlin isoform X1 [K16684]
- WWC1 (135185135): protein KIBRA [K16685]
- SAV1 (135175225): scaffold protein salvador [K16686]
- YAP1 (135189812): transcriptional coactivator YAP1 [K16687]
- WWTR1 (135187102): WW domain-containing transcription regulator protein 1 [K16820]
- ACTR2 (135176833): (RefSeq) actin-related protein 2 [K17260]
- ROCK2 (135176946): Rho-associated protein kinase 2 [K17388; EC 2.7.11.39]
- ACTR3 (135182303): (RefSeq) actin-related protein 3 isoform X1 [K18584]
- ACTR3B (135185748): (RefSeq) actin-related protein 3B isoform X1 [K18584]
- SHOC2 (135175933): leucine-rich repeat protein SHOC2 [K19613]
- ANKRD6 (135189267): ankyrin repeat domain-containing protein 6 [K21435]
- USH1C (135186149): harmonin [K21877]
- USH1G (135179715): Usher syndrome type-1G protein [K21878]
- TMC6 (135179242): transmembrane channel-like protein [K21988]
- TMC7 (135180959): transmembrane channel-like protein [K21988]
- TMC5 (135180961): transmembrane channel-like protein [K21988]
- TMC3 (135183218): transmembrane channel-like protein [K21988]
- TMC2 (135189354): transmembrane channel-like protein [K21988]
- TMC1 (135192955): transmembrane channel-like protein [K21988]
- CDH26 (135188099): cadherin 26 [K22658]
- LIMA1 (135174312): (RefSeq) LIM domain and actin-binding protein 1 isoform X1 [K23026]
- CTNND2 (135184747): catenin delta-2 [K23491]
- CIB2 (135183238): calcium and integrin-binding protein 2 [K23837]
- LHFPL2 (135173444): LHFPL tetraspan subfamily member protein [K23893]
- LHFPL4 (135182586): LHFPL tetraspan subfamily member protein [K23893]
- LHFPL3 (135187471): LHFPL tetraspan subfamily member protein [K23893]
- LHFPL6 (135191323): LHFPL tetraspan subfamily member protein [K23893]
- LHFPL5 (135191324): LHFPL tetraspan subfamily member protein [K23893]
- PKP3 (135186108): plakophilin 3 [K28841]
